Saccharomyces cerevisiae YJM1381
================================

Carbohydrate-active enzymes of this genome, by CAZy family (locus or protein name [GenBank protein]).
Taxonomy ID: 1294355
Lineage: cellular organisms; Eukaryota; Opisthokonta; Fungi; Dikarya; Ascomycota; saccharomyceta; Saccharomycotina; Saccharomycetes; Saccharomycetales; Saccharomycetaceae; Saccharomyces; Saccharomyces cerevisiae
Glycoside Hydrolases (GH) in 54 proteins; GlycosylTransferases (GT) in 66 proteins; Carbohydrate Esterases (CE) in 2 proteins; Auxiliary Activitys (AA) in 6 proteins; Carbohydrate-Binding Modules (CBM) in 15 proteins

GH5 (5): H803_YJM1381B00164 [AJQ13058.1]; H803_YJM1381I00179 [AJR47790.1]; H803_YJM1381O00355 (Spr1) [AJT98975.1]; H803_YJM1381L05129 (Exg1) [AJV57121.1]; H803_YJM1381D00488 (Exg2) [AJU97941.1]
GH13 (4): H803_YJM1381B00408 (Mal32) [AJQ13291.1]; H803_YJM1381G00554 (Ima1) [AJS25083.1]; H803_YJM1381O00005 (Ima2) (fragment) [AJT99149.1]; H803_YJM1381O00005 (Ima2) (fragment) [AJT99150.1]
GH13+GH133 (1): H803_YJM1381P00454 (Gdb1) [AJW01179.1]
GH15 (1): H803_YJM1381I00073 (Sga1) [AJR47695.1]
GH16 (3): H803_YJM1381G00457 (Crh1) [AJS24992.1]; H803_YJM1381G00405 (Skn1) [AJS24947.1]; H803_YJM1381P00427 (Kre6) [AJW01154.1]
GH17 (4): H803_YJM1381G00549 (Bgl2) [AJS25078.1]; H803_YJM1381G00546 (Scw4) [AJS25075.1]; H803_YJM1381G00232 (Scw11) [AJS24791.1]; H803_YJM1381M00464 (Scw10) [AJS87050.1]
GH18 (1): H803_YJM1381D00597 (Cts2) [AJU98040.1]
GH18+CBM19 (1): H803_YJM1381L05116 (Cts1) [AJV57108.1]
GH28 (1): H803_YJM1381J00365 (Pgu1) [AJV42792.1]
GH31 (1): H803_YJM1381B00336 (Rot2) [AJQ13225.1]
GH32 (1): H803_YJM1381I00006 (Suc2) [AJR47632.1]
GH37 (2): H803_YJM1381B00109 (Nth2) [AJQ13008.1]; H803_YJM1381D00234 (Nth1) [AJU97704.1]
GH38 (1): H803_YJM1381G00107 (Ams1) [AJS24679.1]
GH47 (3): H803_YJM1381H00269 (Mnl1) [AJU16754.1]; H803_YJM1381L00121 (Mnl2) [AJV56917.1]; H803_YJM1381J00344 (Mns1) [AJV42771.1]
GH63 (1): H803_YJM1381G00233 (Cwh41) [AJS24792.1]
GH65 (1): H803_YJM1381P00299 (Ath1) [AJW01041.1]
GH72 (3): H803_YJM1381M00367 (Gas3) [AJS86958.1]; H803_YJM1381O00029 (Gas4) [AJT98683.1]; H803_YJM1381O00133 (Gas5) [AJT98779.1]
GH72+CBM43 (2): H803_YJM1381M00466 (Gas1) [AJS87052.1]; H803_YJM1381L05174 (Gas2) [AJV57156.1]
GH76 (2): H803_YJM1381K00175 (Dcw1) [AJS47229.1]; H803_YJM1381M00391 (Dfg5) [AJS86982.1]
GH81 (2): H803_YJM1381N00399 (Dse4) [AJT23124.1]; H803_YJM1381L00201 (Acf2) [AJV56992.1]
GH132 (5): H803_YJM1381I00047 (Sim1) [AJR47672.1]; H803_YJM1381K00265 (Uth1) [AJS47311.1]; H803_YJM1381M00399 [AJS86989.1]; H803_YJM1381N00259 (Sun4) [AJT23004.1]; H803_YJM1381J00097 (Nca3) [AJV42553.1]
GHnc (5): H803_YJM1381B00187 (Ecm33) [AJQ13080.1]; H803_YJM1381C00024 (Sps22) [AJQ32027.1]; H803_YJM1381M00347 [AJS86939.1]; H803_YJM1381D00742 (Sps2) [AJU98178.1]; H803_YJM1381D00288 (Pst1) [AJU97753.1]
GT1 (3): H803_YJM1381B00180 (Alg14) [AJQ13073.1]; H803_YJM1381G00213 (Alg13) [AJS24775.1]; H803_YJM1381L05025 (Atg26) [AJV57023.1]
GT2 (5): H803_YJM1381B00130 (Chs3) [AJQ13028.1]; H803_YJM1381B00145 (Chs2) [AJQ13041.1]; H803_YJM1381N00136 (Chs1) [AJT22885.1]; H803_YJM1381P00049 (Alg5) [AJW00801.1]; H803_YJM1381P00453 (Dpm1) [AJW01178.1]
GT3 (2): H803_YJM1381L05089 (Gsy2) [AJV57082.1]; H803_YJM1381F00078 (Gsy1) [AJV22875.1]
GT4 (3): H803_YJM1381G00195 (Alg2) [AJS24760.1]; H803_YJM1381N00277 (Alg11) [AJT23019.1]; H803_YJM1381P00101 (Spt14) [AJW00851.1]
GT8 (2): H803_YJM1381O00481 (Gnt1) [AJT99093.1]; H803_YJM1381J00076 (Glg2) [AJV42532.1]
GT15 (9): H803_YJM1381B00314 (Ktr3) [AJQ13205.1]; H803_YJM1381B00306 (Ktr4) [AJQ13197.1]; H803_YJM1381I00088 (Ktr7) [AJR47707.1]; H803_YJM1381K00283 (Ktr2) [AJS47329.1]; H803_YJM1381N00300 (Ktr5) [AJT23037.1]; H803_YJM1381O00266 (Ktr1) [AJT98894.1]; H803_YJM1381D00705 (Kre2) [AJU98143.1]; H803_YJM1381P00222 (Ktr6) [AJW00967.1]; H803_YJM1381J00074 (Yur1) [AJV42530.1]
GT20 (4): H803_YJM1381B00234 (Tps1) [AJQ13125.1]; H803_YJM1381M00034 (Tsl1) [AJS86661.1]; H803_YJM1381M00417 (Tps3) [AJS87005.1]; H803_YJM1381D00309 (Tps2) [AJU97772.1]
GT22 (4): H803_YJM1381G00119 (Gpi10) [AJS24691.1]; H803_YJM1381N00113 (Alg9) [AJT22862.1]; H803_YJM1381N00359 (Alg12) [AJT23088.1]; H803_YJM1381O00313 (Smp3) [AJT98935.1]
GT24 (1): H803_YJM1381O00494 (Kre5) [AJT99106.1]
GT32 (4): H803_YJM1381B00268 (Csh1) [AJQ13159.1]; H803_YJM1381G00222 (Och1) [AJS24782.1]; H803_YJM1381P00218 (Sur1) [AJW00964.1]; H803_YJM1381J00290 (Hoc1) [AJV42721.1]
GT33 (1): H803_YJM1381B00220 (Alg1) [AJQ13111.1]
GT34 (2): H803_YJM1381D00472 (Mnn10) [AJU97925.1]; H803_YJM1381J00033 (Mnn11) [AJV42492.1]
GT35 (1): H803_YJM1381P00430 (Gph1) [AJW01156.1]
GT39 (6): H803_YJM1381A00039 (Pmt2) [AJO96422.1]; H803_YJM1381G00467 (Pmt6) [AJS25001.1]; H803_YJM1381O00482 (Pmt3) [AJT99094.1]; H803_YJM1381D00143 (Pmt1) [AJU97622.1]; H803_YJM1381D00144 (Pmt5) [AJU97623.1]; H803_YJM1381J00357 (Pmt4) [AJV42784.1]
GT48 (3): H803_YJM1381G00293 (Gsc2) [AJS24847.1]; H803_YJM1381M00465 (Fks3) [AJS87051.1]; H803_YJM1381L05173 (Fks1) [AJV57155.1]
GT50 (1): H803_YJM1381J00233 (Gpi14) [AJV42671.1]
GT57 (2): H803_YJM1381O00234 (Alg8) [AJT98865.1]; H803_YJM1381O00167 (Alg6) [AJT98806.1]
GT58 (1): H803_YJM1381B00027 (Alg3) [AJQ12930.1]
GT59 (1): H803_YJM1381G00497 (Die2) [AJS25028.1]
GT62 (3): H803_YJM1381M00017 (Van1) [AJS86646.1]; H803_YJM1381E00040 (Anp1) [AJU48828.1]; H803_YJM1381P00225 (Mnn9) [AJW00970.1]
GT66 (1): H803_YJM1381G00237 (Stt3) [AJS24796.1]
GT71 (6): H803_YJM1381B00122 (Mnn2) [AJQ13020.1]; H803_YJM1381I00156 (Mnt3) [AJR47769.1]; H803_YJM1381G00007 (Mnt2) [AJS24587.1]; H803_YJM1381N00392 (Mnt4) [AJT23118.1]; H803_YJM1381E00080 (Mnn1) [AJU48861.1]; H803_YJM1381J00030 (Mnn5) [AJV42489.1]
GT76 (1): H803_YJM1381B00112 (Gpi18) [AJQ13011.1]
CE4 (2): H803_YJM1381L05139 (Cda2) [AJV57129.1]; H803_YJM1381L05137 (Cda1) [AJV57127.1]
AA1 (3): H803_YJM1381M00201 (Fet3) [AJS86806.1]; H803_YJM1381D00727 (Gmc1) [AJU98165.1]; H803_YJM1381F00016 (Fet5) [AJV22823.1]
AA6 (3): H803_YJM1381B00159 (Rfs1) [AJQ13054.1]; H803_YJM1381C00069 (Ycp4) [AJQ32068.1]; H803_YJM1381D00263 (Pst2) [AJU97731.1]
CBM18+GH16 (2): H803_YJM1381E00036 (Utr2) [AJU48824.1]; H803_YJM1381L05047 (Crr1) [AJV57045.1]
CBM21 (4): H803_YJM1381I00125 (Pig2) [AJR47741.1]; H803_YJM1381E00144 (Gip2) [AJU48920.1]; H803_YJM1381O00342 (Gac1) [AJT98963.1]; H803_YJM1381L05105 (Pig1) [AJV57097.1]
CBM48 (5): H803_YJM1381G00054 (Sip2) [AJS24633.1]; H803_YJM1381N00153 (Mdg1) [AJT22902.1]; H803_YJM1381E00112 (Gal83) [AJU48890.1]; H803_YJM1381H00209 (Crp1) [AJU16698.1]; H803_YJM1381P00090 (Uip4) [AJW00841.1]
CBM48+GH13 (1): H803_YJM1381E00069 (Glc3) [AJU48852.1]